Organism: Microcystis panniformis FACHB-1757. Proteins placed by automatic annotation (unreviewed entries).

Member: molybdopterin molybdotransferase (EC 2.10.1.1). Genes: VL20_2462 (A0A0K1S0G2)
  adenylyl-molybdopterin + molybdate = Mo-molybdopterin + AMP + H(+) [RHEA:35047]
Member: GTP 3',8-cyclase (EC 4.1.99.22). Genes: moaA (VL20_1316, A0A0K1RX74)
  GTP + AH2 + S-adenosyl-L-methionine = (8S)-3',8-cyclo-7,8-dihydroguanosine 5'-triphosphate + 5'-deoxyadenosine + L-methionine + A + H(+) [RHEA:49576]
Member: cyclic pyranopterin monophosphate synthase (EC 4.6.1.17). Genes: moaC (VL20_2257, A0A0K1RZX9)
  (8S)-3',8-cyclo-7,8-dihydroguanosine 5'-triphosphate = cyclic pyranopterin phosphate + diphosphate [RHEA:49580]
Other members. Genes: VL20_219 (A0A0K1RU83), VL20_3651 (A0A0K1S3S2)

Pathway: molybdopterin biosynthesis (cofactor biosynthesis) in Microcystis panniformis FACHB-1757.
